UDP-alpha-D-xylose biosynthesis in Cyprinus carpio

Class: Nucleotide-sugar biosynthesis. Proteins placed by automatic annotation (unreviewed entries).

Sub-pathway: UDP-alpha-D-xylose from UDP-alpha-D-glucuronate
Step 1 of 1: UDP-glucuronate decarboxylase (EC 4.1.1.35). Genes: LOC109095697 (A0A8C1K1W9), ENSCCRG00010022455.1 (A0A8C1KYT5)
  UDP-alpha-D-glucuronate + H(+) = UDP-alpha-D-xylose + CO2 [RHEA:23916]
